Protein modification > phosphorylation > protein aspartate phosphatase superfamily > FCP phosphatase families
Trifolium pratense, MapMan bin assignment (PLAZA 5.0)

Identifier: 18.4.26.1
Parent bin: Protein modification > phosphorylation > protein aspartate phosphatase superfamily
Child terms with annotated genes: Protein modification > phosphorylation > protein aspartate phosphatase superfamily > FCP phosphatase families > subcluster B phosphatase (3); Protein modification > phosphorylation > protein aspartate phosphatase superfamily > FCP phosphatase families > subcluster D phosphatase (1); Protein modification > phosphorylation > protein aspartate phosphatase superfamily > FCP phosphatase families > subcluster E phosphatase (2); Protein modification > phosphorylation > protein aspartate phosphatase superfamily > FCP phosphatase families > subcluster G phosphatase (1); Protein modification > phosphorylation > protein aspartate phosphatase superfamily > FCP phosphatase families > subcluster H/CPL1-2 phosphatase (3); Protein modification > phosphorylation > protein aspartate phosphatase superfamily > FCP phosphatase families > subcluster H/CPL3-4 phosphatase (3); Protein modification > phosphorylation > protein aspartate phosphatase superfamily > FCP phosphatase families > subcluster I phosphatase (10); Protein modification > phosphorylation > protein aspartate phosphatase superfamily > FCP phosphatase families > subcluster J phosphatase (1)

Protein modification > phosphorylation > protein aspartate phosphatase superfamily > FCP phosphatase families > subcluster B phosphatase (3):
TPR.G17997, TPR.G25528, TPR.G28284

Protein modification > phosphorylation > protein aspartate phosphatase superfamily > FCP phosphatase families > subcluster D phosphatase (1):
- TPR.G4569

Protein modification > phosphorylation > protein aspartate phosphatase superfamily > FCP phosphatase families > subcluster E phosphatase (2):
- TPR.G38373
- TPR.G11212

Protein modification > phosphorylation > protein aspartate phosphatase superfamily > FCP phosphatase families > subcluster G phosphatase (1):
TPR.G8583

Protein modification > phosphorylation > protein aspartate phosphatase superfamily > FCP phosphatase families > subcluster H/CPL1-2 phosphatase (3):
- TPR.G8126
- TPR.G31896
- TPR.G11981

Protein modification > phosphorylation > protein aspartate phosphatase superfamily > FCP phosphatase families > subcluster H/CPL3-4 phosphatase (3):
TPR.G39212 TPR.G3638 TPR.G2920

Protein modification > phosphorylation > protein aspartate phosphatase superfamily > FCP phosphatase families > subcluster I phosphatase (10):
TPR.G14365, TPR.G26218, TPR.G28361, TPR.G31312, TPR.G33414, TPR.G33468, TPR.G33478, TPR.G35004, TPR.G5173, TPR.G7022

Protein modification > phosphorylation > protein aspartate phosphatase superfamily > FCP phosphatase families > subcluster J phosphatase (1):
TPR.G6800
